# Peptidoglycan biosynthesis - Sodalis glossinidius
KEGG pathway sgl00550
Organism: Sodalis glossinidius (Prokaryotes > Bacteria > Enterobacteria > Sodalis)
Genes are placed on KEGG's reference pathway by orthology. The organism may not use every step.
Class: Metabolism > Glycan biosynthesis and metabolism

Reactions:
  UDP-N-acetyl-alpha-D-glucosamine => UDP-N-acetyl-3-(1-carboxyvinyl)-D-glucosamine. Phosphoenolpyruvate + UDP-N-acetyl-alpha-D-glucosamine <=> UDP-N-acetyl-3-(1-carboxyvinyl)-D-glucosamine + Orthophosphate (R00660, EC 2.5.1.7). Catalysed by UDP-N-acetylglucosamine 1-carboxyvinyltransferase: SG0211.
  UDP-N-acetyl-3-(1-carboxyvinyl)-D-glucosamine => UDP-N-acetylmuramate. UDP-N-acetylmuramate + NAD+ <=> UDP-N-acetyl-3-(1-carboxyvinyl)-D-glucosamine + NADH + H+ (R03191, EC 1.3.1.98). Catalysed by UDP-N-acetylmuramate dehydrogenase: SG0124.
  UDP-N-acetylmuramate => UDP-N-acetylmuramoyl-L-alanine. ATP + UDP-N-acetylmuramate + L-Alanine <=> ADP + Orthophosphate + UDP-N-acetylmuramoyl-L-alanine (R03193, EC 6.3.2.8). Catalysed by UDP-N-acetylmuramate--alanine ligase: SG0450.
  UDP-N-acetylmuramoyl-L-alanine => UDP-N-acetylmuramoyl-L-alanyl-D-glutamate. ATP + UDP-N-acetylmuramoyl-L-alanine + D-Glutamate <=> ADP + Orthophosphate + UDP-N-acetylmuramoyl-L-alanyl-D-glutamate (R02783, EC 6.3.2.9). Catalysed by UDP-N-acetylmuramoylalanine--D-glutamate ligase: SG0447.
  UDP-N-acetylmuramoyl-L-alanyl-gamma-D-glutamyl-L-lysine + D-Alanyl-D-alanine => UDPMurNAc(oyl-L-Ala-D-gamma-Glu-L-Lys-D-Ala-D-Ala). ATP + UDP-N-acetylmuramoyl-L-alanyl-gamma-D-glutamyl-L-lysine + D-Alanyl-D-alanine <=> ADP + Orthophosphate + UDPMurNAc(oyl-L-Ala-D-gamma-Glu-L-Lys-D-Ala-D-Ala) (R04573, EC 6.3.2.10). Catalysed by UDP-N-acetylmuramoyl-tripeptide--D-alanyl-D-alanine ligase: SG0445.
  UDPMurNAc(oyl-L-Ala-D-gamma-Glu-L-Lys-D-Ala-D-Ala) + di-trans,poly-cis-Undecaprenyl phosphate => MurAc(oyl-L-Ala-D-gamma-Glu-L-Lys-D-Ala-D-Ala)-diphospho-undecaprenol. UDPMurNAc(oyl-L-Ala-D-gamma-Glu-L-Lys-D-Ala-D-Ala) + di-trans,poly-cis-Undecaprenyl phosphate <=> UMP + MurAc(oyl-L-Ala-D-gamma-Glu-L-Lys-D-Ala-D-Ala)-diphospho-undecaprenol (R05629, EC 2.7.8.13). Catalysed by phospho-N-acetylmuramoyl-pentapeptide-transferase: SG0446.
  MurAc(oyl-L-Ala-D-gamma-Glu-L-Lys-D-Ala-D-Ala)-diphospho-undecaprenol => Undecaprenyl-diphospho-N-acetylmuramoyl-(N-acetylglucosamine)-L-alanyl-gamma-D-glutamyl-L-lysyl-D-alanyl-D-alanine. MurAc(oyl-L-Ala-D-gamma-Glu-L-Lys-D-Ala-D-Ala)-diphospho-undecaprenol + UDP-N-acetyl-alpha-D-glucosamine <=> Undecaprenyl-diphospho-N-acetylmuramoyl-(N-acetylglucosamine)-L-alanyl-gamma-D-glutamyl-L-lysyl-D-alanyl-D-alanine + UDP (R05662, EC 2.4.1.227). Catalysed by UDP-N-acetylglucosamine--N-acetylmuramyl-(pentapeptide) pyrophosphoryl-undecaprenol N-acetylglucosamine transferase: SG0449.
  UDP-N-acetylmuramoyl-L-alanyl-D-glutamate => UDP-N-acetylmuramoyl-L-alanyl-gamma-D-glutamyl-meso-2,6-diaminopimelate. ATP + UDP-N-acetylmuramoyl-L-alanyl-D-glutamate + meso-2,6-Diaminoheptanedioate <=> ADP + Orthophosphate + UDP-N-acetylmuramoyl-L-alanyl-gamma-D-glutamyl-meso-2,6-diaminopimelate (R02788, EC 6.3.2.13). Catalysed by UDP-N-acetylmuramoyl-L-alanyl-D-glutamate--2,6-diaminopimelate ligase: SG0444.
  UDP-N-acetylmuramoyl-L-alanyl-gamma-D-glutamyl-meso-2,6-diaminopimelate + D-Alanyl-D-alanine => UDP-N-acetylmuramoyl-L-alanyl-D-glutamyl-6-carboxy-L-lysyl-D-alanyl-D-alanine. ATP + UDP-N-acetylmuramoyl-L-alanyl-gamma-D-glutamyl-meso-2,6-diaminopimelate + D-Alanyl-D-alanine <=> ADP + Orthophosphate + UDP-N-acetylmuramoyl-L-alanyl-D-glutamyl-6-carboxy-L-lysyl-D-alanyl-D-alanine (R04617, EC 6.3.2.10). Catalysed by UDP-N-acetylmuramoyl-tripeptide--D-alanyl-D-alanine ligase: SG0445.
  UDP-N-acetylmuramoyl-L-alanyl-D-glutamyl-6-carboxy-L-lysyl-D-alanyl-D-alanine + di-trans,poly-cis-Undecaprenyl phosphate => Undecaprenyl-diphospho-N-acetylmuramoyl-L-alanyl-D-glutamyl-meso-2,6-diaminopimeloyl-D-alanyl-D-alanine. UDP-N-acetylmuramoyl-L-alanyl-D-glutamyl-6-carboxy-L-lysyl-D-alanyl-D-alanine + di-trans,poly-cis-Undecaprenyl phosphate <=> UMP + Undecaprenyl-diphospho-N-acetylmuramoyl-L-alanyl-D-glutamyl-meso-2,6-diaminopimeloyl-D-alanyl-D-alanine (R05630, EC 2.7.8.13). Catalysed by phospho-N-acetylmuramoyl-pentapeptide-transferase: SG0446.
  Undecaprenyl-diphospho-N-acetylmuramoyl-L-alanyl-D-glutamyl-meso-2,6-diaminopimeloyl-D-alanyl-D-alanine => Undecaprenyl-diphospho-N-acetylmuramoyl-(N-acetylglucosamine)-L-alanyl-D-glutamyl-meso-2,6-diaminopimeloyl-D-alanyl-D-alanine. Undecaprenyl-diphospho-N-acetylmuramoyl-L-alanyl-D-glutamyl-meso-2,6-diaminopimeloyl-D-alanyl-D-alanine + UDP-N-acetyl-alpha-D-glucosamine <=> Undecaprenyl-diphospho-N-acetylmuramoyl-(N-acetylglucosamine)-L-alanyl-D-glutamyl-meso-2,6-diaminopimeloyl-D-alanyl-D-alanine + UDP (R05032, EC 2.4.1.227). Catalysed by UDP-N-acetylglucosamine--N-acetylmuramyl-(pentapeptide) pyrophosphoryl-undecaprenol N-acetylglucosamine transferase: SG0449.
  UDP-N-acetyl-3-(1-carboxyvinyl)-D-glucosamine => UDP-N-acetylmuramate. UDP-N-acetylmuramate + NADP+ <=> UDP-N-acetyl-3-(1-carboxyvinyl)-D-glucosamine + NADPH + H+ (R03192, EC 1.3.1.98). Catalysed by UDP-N-acetylmuramate dehydrogenase: SG0124.
  D-Alanine <=> D-Alanyl-D-alanine. ATP + 2 D-Alanine <=> ADP + Orthophosphate + D-Alanyl-D-alanine (R01150, EC 6.3.2.4). Catalysed by D-alanine-D-alanine ligase: SG0899.
  trans,trans-Farnesyl diphosphate => di-trans,poly-cis-Undecaprenyl diphosphate. trans,trans-Farnesyl diphosphate + 8 Isopentenyl diphosphate <=> di-trans,poly-cis-Undecaprenyl diphosphate + 8 Diphosphate (R06447, EC 2.5.1.31). Catalysed by undecaprenyl diphosphate synthase: SG1938.
  di-trans,poly-cis-Undecaprenyl diphosphate => di-trans,poly-cis-Undecaprenyl phosphate. di-trans,poly-cis-Undecaprenyl diphosphate + H2O <=> di-trans,poly-cis-Undecaprenyl phosphate + Orthophosphate (R05627, EC 3.6.1.27). Catalysed by undecaprenyl-diphosphatase: SG0257.

Other genes on the map:
  SG0222: monofunctional biosynthetic peptidoglycan transglycosylase [K03814; EC 2.4.99.28]
  SG2311: penicillin-binding protein 1A [K05366; EC 2.4.99.28, 3.4.16.4]
  SG0494: penicillin-binding protein 1B [K05365; EC 2.4.99.28, 3.4.16.4]
  SG0797: penicillin-binding protein 2 [K05515; EC 3.4.16.4]
  SG0443: penicillin-binding protein 3 [K03587; EC 3.4.16.4]
  SG0795: penicillin-binding protein 5 [K07258; EC 3.4.16.4]
  SG0921: D-alanyl-D-alanine carboxypeptidase [K07258; EC 3.4.16.4]
